AGORA2 Mobiluncus holmesii ATCC 35242: Citric acid cycle
Organism: Mobiluncus holmesii ATCC 35242
17 reactions and 9 genes.
Reactions are grouped by the subsystem they have in other AGORA2 strains.

reaction | equation | compartment | EC | gene rule | PMID
ACONTa: aconitase (half-reaction A, Citrate hydro-lyase) | Citrate ⇌ cis-Aconitate + H2O | cytoplasm | 4.2.1.3 | HMPREF0576_RS02825 | -
ACONTb: aconitase (half-reaction B, Isocitrate hydro-lyase) | cis-Aconitate + H2O ⇌ Isocitrate | cytoplasm | 4.2.1.3 | HMPREF0576_RS02825 | -
ICDHx: isocitrate dehydrogenase NAD | Isocitrate + NAD+ ⇌ 2-Oxoglutarate + CO2 + NADH | cytoplasm | 1.1.1.41 | - | -
ICDHyr: isocitrate dehydrogenase (NADP) | Isocitrate + NADP+ ⇌ 2-Oxoglutarate + CO2 + NADPH | cytoplasm | 1.1.1.42 | - | -
r0163c: 2-oxoglutarate dehydrogenase | 2-Oxoglutarate + H+ + Thiamine diphosphate → 3-Carboxy-1-hydroxypropyl-ThPP + CO2 | cytoplasm | 1.2.4.2 | HMPREF0576_RS00420 | -
3CARLPDH: 3-Carboxy-1-hydroxypropyl-ThPP:lipoamide | 3-Carboxy-1-hydroxypropyl-ThPP + lipoamide ⇌ S-Succinyldihydrolipoamide + Thiamine diphosphate | cytoplasm | 1.2.4.2 | HMPREF0576_RS00420 | -
OAASr: Oxaloacetate synthase, reversible | Citrate + CoA + H+ ⇌ Acetyl-CoA + H2O + Oxaloacetate | cytoplasm | 2.3.3.1, 2.3.3.3, 4.1.3.7 | HMPREF0576_RS06550 | -
MDH: Malate Dehydrogenase | L-malate + NAD+ ⇌ H+ + NADH + Oxaloacetate | cytoplasm | 1.1.1.299, 1.1.1.37 | HMPREF0576_RS01025 | -
PPCKr: phosphoenolpyruvate carboxykinase | ATP + Oxaloacetate ⇌ ADP + CO2 + Phosphoenolpyruvate | cytoplasm | 4.1.1.49 | - | -
SUCD4: succinate dehyrdogenase | FADH2 + Ubiquinone-8 ⇌ FAD + Ubiquinol-8 | cytoplasm | 1.3.99.1 | HMPREF0576_RS00960 and HMPREF0576_RS00965 | -
FRD2: fumarate reductase | Fumarate + Menaquinol 8 → Menaquinone 8 + Succinate | cytoplasm | 1.3.99.1 | HMPREF0576_RS00960 or (HMPREF0576_RS00960 and HMPREF0576_RS00965) | -
SUCD1: succinate dehydrogenase | FAD + Succinate ⇌ FADH2 + Fumarate | cytoplasm | 1.3.5.2 | HMPREF0576_RS00960 and HMPREF0576_RS00965 | -
FRD3: fumarate reductase | 2-Demethylmenaquinol 8 + Fumarate → 2-Demethylmenaquinone 8 + Succinate | cytoplasm | 1.3.99.1 | HMPREF0576_RS00960 or (HMPREF0576_RS00965 and HMPREF0576_RS00960) | -
SUCDi: succinate dehydrogenase (irreversible) | Ubiquinone-8 + Succinate → Fumarate + Ubiquinol-8 | cytoplasm | 1.3.5.2 | HMPREF0576_RS00960 or (HMPREF0576_RS00965 and HMPREF0576_RS00960) | -
FRD7: fumarate reductase | Fumarate + Ubiquinol-8 → Ubiquinone-8 + Succinate | cytoplasm | 1.3.99.1 | - | -
SUCOAS: succinyl-CoA synthetase (ADP-forming) | ATP + CoA + Succinate ⇌ ADP + phosphate + Succinyl-CoA | cytoplasm | 6.2.1.5 | HMPREF0576_RS01755 and HMPREF0576_RS01750 | -
FUM: Fumarase | Fumarate + H2O ⇌ L-malate | cytoplasm | 4.2.1.2 | HMPREF0576_RS01160 | -

Genes: HMPREF0576_RS00420, HMPREF0576_RS02825, HMPREF0576_RS00960, HMPREF0576_RS00965, HMPREF0576_RS01160, HMPREF0576_RS01025, HMPREF0576_RS06550, HMPREF0576_RS01755, HMPREF0576_RS01750